# Enzyme classification > EC_2 transferases

Organism: Zea mays
Source: MapMan bin assignment (PLAZA 5.0)

Enzyme classification > EC_2 transferases > EC_2.1 transferase transferring one-carbon group (52):
LOC100127014, LOC100147731, LOC100191288, LOC100191720, LOC100192479, LOC100193067, LOC100193561, LOC100216863, LOC100272633, LOC100272836, LOC100272885, LOC100276957, LOC100279833, LOC100281293, LOC100281319, LOC100282209, LOC100282743, LOC100282829, LOC100283159, LOC100284287, LOC100286151, LOC100286312, LOC100303908, LOC100383674, LOC100500707,
LOC100500709, LOC103626602, LOC103630606, LOC103630607, LOC103635822, LOC103635831, LOC103635837, LOC103637798, LOC103637848, LOC103639000, LOC103640406, LOC103640659, LOC103640661, LOC103643016, LOC103643335, LOC103647380, LOC103649702, LOC103654413, LOC103654467, LOC103654468, LOC103655842, LOC542089, LOC542090, LOC542706, Zm00001eb199360,
Zm00001eb270570, Zm00001eb348170

Enzyme classification > EC_2 transferases > EC_2.2 transferase transferring aldehyde or ketonic group (1):
LOC100192890

Enzyme classification > EC_2 transferases > EC_2.3 acyltransferase (98):
ACT-2_2, LOC100191290, LOC100191608, LOC100191750, LOC100194373, LOC100272672, LOC100272924, LOC100274269, LOC100274392, LOC100274532, LOC100275767, LOC100279982, LOC100279986, LOC100280003, LOC100280459, LOC100281073, LOC100281179, LOC100281333, LOC100281743, LOC100282415, LOC100282779, LOC100283536, LOC100284063, LOC100284404, LOC100284667,
LOC100284673, LOC100284721, LOC100284780, LOC100284805, LOC100285016, LOC100285433, LOC100304329, LOC100381444, LOC100383097, LOC100501498, LOC100501555, LOC100502355, LOC103629360, LOC103631128, LOC103631816, LOC103632334, LOC103632712, LOC103633102, LOC103633611, LOC103635544, LOC103635930, LOC103636474, LOC103638667, LOC103639068, LOC103639152,
LOC103639852, LOC103641365, LOC103644849, LOC103645962, LOC103646871, LOC103647282, LOC103647368, LOC103648159, LOC103649226, LOC103649472, LOC103649670, LOC103649769, LOC103649821, LOC103650032, LOC103650033, LOC103650038, LOC103650249, LOC103652788, LOC103652790, LOC103653280, LOC103654324, LOC103654408, LOC103654409, LOC103654510, LOC103655091,
LOC109940988, LOC109942262, LOC109942297, LOC109943781, LOC118476652, Zm00001eb059590, Zm00001eb086470, Zm00001eb089170, Zm00001eb096400, Zm00001eb112980, Zm00001eb113410, Zm00001eb121260, Zm00001eb167110, Zm00001eb192480, Zm00001eb200030, Zm00001eb257730, Zm00001eb278820, Zm00001eb282880, Zm00001eb308510, Zm00001eb342140, Zm00001eb387170, Zm00001eb387190, Zm00001eb391170

Enzyme classification > EC_2 transferases > EC_2.4 glycosyltransferase (223):
LOC100191584, LOC100384470, LOC100279600, Zm00001eb240510, LOC100274286, LOC103630075, LOC100381816, Zm00001eb006780, Zm00001eb201530, LOC100283727, Zm00001eb109100, LOC100383745, LOC100282183, LOC100383146, LOC100282827, LOC103627455, LOC103642034, LOC103647933, LOC100273043, LOC100285839, LOC103652040, LOC100383065, Zm00001eb259640, LOC103649648, LOC103632693,
Zm00001eb240590, LOC100284183, Zm00001eb006790, LOC103654185, LOC100272531, LOC100272862, LOC100501482, LOC100284228, LOC100280143, LOC100284242, LOC100283318, LOC103637891, Zm00001eb040940, LOC100282611, Zm00001eb399120, LOC103649667, LOC103633813, LOC103626199, LOC100279846, LOC103649130, LOC100284975, LOC103645979, LOC103647591, LOC100285511, LOC103629923,
LOC100217032, Zm00001eb208590, LOC100283389, LOC103647700, Zm00001eb208210, sm2, LOC100191238, LOC100192114, LOC100281803, LOC103630127, LOC103641180, LOC103640233, LOC103642033, LOC103651208, Zm00001eb318970, LOC103633204, LOC103640082, Zm00001eb214570, LOC103649471, LOC103645845, Zm00001eb353420, Zm00001eb240520, LOC103649789, LOC100283129, LOC103654243,
LOC100382376, LOC100217043, Zm00001eb240500, LOC100381808, LOC103631602, LOC100383459, LOC103638415, LOC103627130, LOC100281699, LOC103642530, LOC100216716, LOC103639665, LOC100281121, LOC100283564, LOC100281698, Zm00001eb386010, LOC100192877, LOC100273555, LOC100284856, Zm00001eb240560, LOC100280876, LOC103627324, LOC100274317, LOC100384802, LOC103626938,
Zm00001eb035140, LOC103630119, LOC100191890, Zm00001eb074960, Zm00001eb343750, LOC103633203, LOC103628763, LOC103627978, LOC100284097, LOC100274322, LOC103641186, Zm00001eb155490, LOC103645977, LOC100501354, UGT72B3_1, LOC100279904, LOC100285180, Zm00001eb285180, LOC107546776, LOC103636674, LOC100281927, LOC103651335, LOC100285032, LOC103636673, LOC100281891,
LOC103650968, LOC100282905, LOC100281303, LOC103647592, LOC100382469, LOC103642417, LOC100282080, LOC103637728, Zm00001eb352620, Zm00001eb156950, LOC103646792, LOC100284708, LOC113839550, LOC103643623, LOC103654242, LOC100382222, LOC100383681, LOC100284943, LOC103632715, Zm00001eb307610, LOC103653449, LOC100285624, LOC100193798, LOC100272814, LOC100382065,
LOC542250, LOC100283088, LOC103627131, LOC100281284, LOC103632152, LOC103641506, LOC100285134, LOC124153160, LOC100282604, LOC100856925, Zm00001eb026370, LOC109943562, LOC103639943, Zm00001eb026360, LOC100279546, LOC103646676, LOC100194073, Zm00001eb419460, LOC100382444, LOC100191964, LOC103648401, LOC100193773, LOC100286169, LOC103643324, LOC100192739,
LOC103630531, LOC100274555, LOC103649679, LOC103653389, LOC103626975, LOC103636651, LOC118471888, LOC100274523, Zm00001eb341630, LOC100285666, LOC103654693, LOC100281070, LOC109940776, LOC109942025, LOC100191617, LOC100282047, Zm00001eb228700, LOC100381705, LOC103651659, Zm00001eb245860, LOC100273247, LOC103647391, LOC100501519, LOC103628614, LOC100217143,
LOC100277344, LOC100281775, LOC103647206, LOC100281173, LOC100283506, LOC100279371, LOC100191265, LOC100383589, LOC100273588, LOC100191664, LOC542059, LOC103635745, LOC100281691, LOC100272780, LOC542312, LOC100280958, LOC103629963, LOC100191978, LOC100281067, Zm00001eb108580, LOC103653257, LOC100193288, LOC103653427

Enzyme classification > EC_2 transferases > EC_2.5 transferase transferring alkyl or aryl group, other than methyl group (19):
Zm00001eb157510 LOC103637516 Zm00001eb309680 LOC103646469 LOC100502310 Zm00001eb026910 LOC100216722 LOC100191875 LOC100216991 LOC109942192 LOC100274372 LOC100174970 Zm00001eb299390 LOC100158231 LOC103651084 Zm00001eb376970 LOC100282933 Zm00001eb376900 Zm00001eb284030

Enzyme classification > EC_2 transferases > EC_2.6 transferase transferring nitrogenous group (2):
LOC100280822, Zm00001eb157510

Enzyme classification > EC_2 transferases > EC_2.7 transferase transferring phosphorus-containing group (430):
Zm00001eb011520 Zm00001eb349610 Zm00001eb128790 Zm00001eb206990 LOC103628995 Zm00001eb268700 Zm00001eb170120 LOC542378 LOC103645009 Zm00001eb402690 LOC103634751 LOC103649993 Zm00001eb182400 LOC100383682 LOC103653760 Zm00001eb266030 Zm00001eb132950 LOC103645884 Zm00001eb363910 Zm00001eb246310 Zm00001eb321520 LOC100279767 LOC109944379 Zm00001eb259980 Zm00001eb366060
Zm00001eb442380 Zm00001eb203910 LOC100279755 LOC103641821 Zm00001eb072250 LOC103653102 LOC100273437 LOC118471941 Zm00001eb141970 LOC103654421 LRK10_14 LOC103641505 LOC103650138 LOC103640697 LOC100191239 LOC100381337 LOC100382129 LOC103629777 Zm00001eb250020 LOC100383417 LOC103641459 LOC109941412 LOC103645503 LOC103643796 LOC100502082
LOC100285492 Zm00001eb310570 Zm00001eb354160 LOC103654972 Zm00001eb158010 LOC111589762 LOC100285528 Zm00001eb287170 Zm00001eb081910 Zm00001eb018290 LOC100191537 LOC100191721 Zm00001eb305360 Zm00001eb238720 LOC100281600 LOC103645896 LOC103633442 LOC103630161 Zm00001eb017580 Zm00001eb393850 Zm00001eb155710 LOC103642811 Zm00001eb024950 Zm00001eb085990 Zm00001eb195320
Zm00001eb422310 Zm00001eb019060 LOC100280259 Zm00001eb169760 LOC100282820 Zm00001eb253190 LOC103632842 Zm00001eb421490 LOC103635614 LOC103647166 LOC100274231 Zm00001eb184730 LOC103636761 LOC542271 Zm00001eb234580 LOC100282988 LOC103631646 Zm00001eb349580 Zm00001eb304820 Zm00001eb147730 LOC100272744 LOC103638794 LOC103649884 Zm00001eb130700 LOC100192834
LOC109942171 LOC100501125 Zm00001eb309800 Zm00001eb160870 CDKF-2_13 LOC103629681 Zm00001eb394370 LOC100192893 LOC100383461 Zm00001eb196950 Zm00001eb397590 LOC103638319 LOC118471942 Zm00001eb234810 Zm00001eb079690 Zm00001eb136600 Zm00001eb179770 Zm00001eb059590 LOC100274300 LOC103634294 LOC103628280 Zm00001eb305120 Zm00001eb086660 LOC100381624 Zm00001eb112270
Zm00001eb121790 LOC100281808 Zm00001eb036430 LOC109939699 LOC103645607 Zm00001eb148870 LOC103637399 Zm00001eb417530 LOC100279628 Zm00001eb238870 Zm00001eb030350 Zm00001eb283170 Zm00001eb145220 LOC100281202 Zm00001eb233680 LOC103649803 Zm00001eb377100 Zm00001eb381920 LOC100273223 LOC100217276 LOC103645465 LOC103642306 Zm00001eb306820 Zm00001eb046250 LOC103651811
LOC103637962 LOC103656014 Zm00001eb291050 LOC100192957 LOC103638866 LOC100304222 LOC103634994 LOC103655628 Zm00001eb341950 Zm00001eb125690 LOC100191614 LOC103629065 LOC103646618 LOC103653161 Zm00001eb383030 Zm00001eb266140 LOC103629860 LOC103636194 LOC109944370 Zm00001eb266110 LOC109944597 Zm00001eb136700 LOC100272957 LOC103647077 Zm00001eb360420
LOC118471940 LOC606428 Zm00001eb345030 Zm00001eb162660 Zm00001eb422300 LOC103630776 Zm00001eb076660 LOC103632602 LOC103645139 Zm00001eb124080 Zm00001eb352690 LOC100285470 Zm00001eb423060 LOC103628516 LOC100273714 LOC103650703 LOC103642376 LOC100216746 Zm00001eb334680 Zm00001eb109160 Zm00001eb373000 Zm00001eb417710 LOC103652360 LOC100382228 LOC100279949
LOC103645889 LOC100281444 LOC103640322 Zm00001eb261370 Zm00001eb256750 LOC100280671 Zm00001eb099320 Zm00001eb300600 LOC103650269 Zm00001eb320880 LOC109942176 LOC100272700 Zm00001eb411560 LOC100279919 LOC103639036 LOC118472992 Zm00001eb074400 Zm00001eb381090 LOC100191927 LOC103646623 LOC103647706 Zm00001eb349560 Zm00001eb242370 LOC103652952 Zm00001eb360790
Zm00001eb036420 Zm00001eb407570 Zm00001eb323360 Zm00001eb088890 Zm00001eb107770 LOC103654319 Zm00001eb367910 LOC103647051 LOC103645712 Zm00001eb313130 Zm00001eb371190 LOC100217020 LOC103642243 Zm00001eb194430 Zm00001eb087360 LOC103649762 LOC103636631 Zm00001eb154340 LOC542104 Zm00001eb256760 Zm00001eb379780 LOC103636208 LOC103643143 LOC100193149 LOC103652791
Zm00001eb279050 LOC103649503 LOC103648426 LOC103645511 LOC103641980 Zm00001eb123820 CDKF-2_24 LOC103641589 Zm00001eb091050 LOC103635803 Zm00001eb196450 Zm00001eb220100 LOC100191493 LOC103634669 LOC103642797 LOC103646429 LOC103632620 LOC118476721 LOC100382208 Zm00001eb270130 LOC100279562 LOC103632201 LOC100275543 LOC103645510 Zm00001eb052420
LOC103653761 LOC103641588 Zm00001eb353380 LOC103637758 LOC100277626 LOC100191365 Zm00001eb160860 CDKF-2_16 LOC103649538 Zm00001eb074190 LOC103652493 LOC103639215 LOC100193562 Zm00001eb339780 LOC100281731 Zm00001eb311140 LOC109940503 Zm00001eb327490 Zm00001eb236260 LOC103634833 LOC100383603 Zm00001eb041870 LOC100382053 LOC100283009 LOC118472236
LOC103629612 LOC103647090 LOC100277943 LOC100217243 Zm00001eb094900 Zm00001eb083330 LOC103628026 LOC100191746 LOC100272934 Zm00001eb074200 Zm00001eb388980 LOC100285589 Zm00001eb116650 CDKF-2_18 Zm00001eb388940 LOC100384765 LOC118472218 LOC103652958 Zm00001eb110900 LOC100501332 LOC103636668 LOC103628025 LOC606407 LOC103651137 Zm00001eb301390
Zm00001eb290260 LOC103628591 Zm00001eb423350 LOC100283046 Zm00001eb037180 LOC100273915 Zm00001eb145170 Zm00001eb377990 LOC103627390 LOC100381637 LOC100216621 Zm00001eb035330 LOC103628028 Zm00001eb077750 Zm00001eb060070 Zm00001eb416390 LOC100501217 LOC103626108 LOC100501564 LOC103635231 Zm00001eb334670 LOC110806309 Zm00001eb236580 Zm00001eb154780 Zm00001eb032700
LOC103639080 Zm00001eb034310 Zm00001eb217820 LOC103640843 LOC100280156 Zm00001eb231730 LOC103650178 LOC100279221 LOC100216997 Zm00001eb257150 LOC100275358 Zm00001eb165320 LOC542142 Zm00001eb374320 Zm00001eb203880 LOC103652359 Zm00001eb052380 Zm00001eb087310 LOC542671 Zm00001eb052400 LOC103652774 LOC107403149 LOCLOC100284690 Zm00001eb238200 Zm00001eb411280
LOC103626075 LOC100281786 LOC103641460 Zm00001eb424270 LOC100272734 LOC103637988 Zm00001eb310280 LOC103654795 Zm00001eb034540 LOC103651005 LOC103628023 LOC103625819 LOC103653854 LOC103648528 Zm00001eb306150 Zm00001eb286990 Zm00001eb290180 Zm00001eb425040 LOC100193199 Zm00001eb383740 LOC100383362 LOC100279841 LOC100216635 Zm00001eb422270 LOC103642154
Zm00001eb085930 LOC118473301 LOC100283204 LOC100217162 LOC103649969 Zm00001eb250850 LOC103646119 LOC100280107 Zm00001eb191470 Zm00001eb268980 LOC100381650 LOC118476278 LOC103636195 Zm00001eb233750 Zm00001eb419980 LOC100282166 Zm00001eb213130 LOC103645449 LOC109942585 LOC100383536 LOC103625890 Zm00001eb006990 LOC103626627 Zm00001eb379640 LOC103649558
LOC100384143 Zm00001eb178410 Zm00001eb121220 Zm00001eb101970 LOC103645505

Enzyme classification > EC_2 transferases > EC_2.8 transferase transferring sulfur-containing group (12):
- LOC100273019 (uncharacterized LOC100273019)
- LOC100272724 (uncharacterized LOC100272724)
- LOC100383989 (flavonol 4-sulfotransferase pseudogene)
- LOC100384288 (Lipoyl synthase 2, chloroplastic)
- LOC100283909 (lipoic acid synthetase)
- LOC100280082 (flavonol 4-sulfotransferase)
- Zm00001eb141280
- LOC100283138 (flavonol sulfotransferase-like)
- LOC100284251 (flavonol 4-sulfotransferase)
- SOT15
- LOC103650749 (cytosolic sulfotransferase 8)
- Zm00001eb285620

Identifier: 50.2
Parent bin: Enzyme classification
Child terms with annotated genes: Enzyme classification > EC_2 transferases > EC_2.1 transferase transferring one-carbon group (52); Enzyme classification > EC_2 transferases > EC_2.2 transferase transferring aldehyde or ketonic group (1); Enzyme classification > EC_2 transferases > EC_2.3 acyltransferase (98); Enzyme classification > EC_2 transferases > EC_2.4 glycosyltransferase (223); Enzyme classification > EC_2 transferases > EC_2.5 transferase transferring alkyl or aryl group, other than methyl group (19); Enzyme classification > EC_2 transferases > EC_2.6 transferase transferring nitrogenous group (2); Enzyme classification > EC_2 transferases > EC_2.7 transferase transferring phosphorus-containing group (430); Enzyme classification > EC_2 transferases > EC_2.8 transferase transferring sulfur-containing group (12)
